Organism: Sphingorhabdus SMR4y, genome GCF_002218195.1 (Alphaproteobacteria); 4 of 4 orthologous groups of one pathway present.

- SerA, Phosphoglycerate dehydrogenase (COG0111; EC 1.1.1.95): SPHFLASMR4Y_RS00050 (WP_089131728.1, 316 aa), SPHFLASMR4Y_RS10115 (WP_089133431.1, 527 aa)
  (2R)-3-phosphoglycerate + NAD(+) = 3-phosphooxypyruvate + NADH + H(+)
- SerC, Phosphoserine aminotransferase (COG1932; EC 2.6.1.52): SPHFLASMR4Y_RS10110 (WP_089133430.1, 390 aa)
  (1) O-phospho-L-serine + 2-oxoglutarate = 3-phosphooxypyruvate + L-glutamate. (2) 4-(phosphooxy)-L-threonine + 2-oxoglutarate = (R)-3-hydroxy-2-oxo-4-phosphooxybutanoate + L-glutamate
- SerB, Phosphoserine phosphatase (COG0560; EC 3.1.3.3): SPHFLASMR4Y_RS04475 (WP_089134685.1, 293 aa), SPHFLASMR4Y_RS05715 (WP_089132698.1, 548 aa), SPHFLASMR4Y_RS07805 (WP_313906768.1, 241 aa)
  (1) O-phospho-L-serine + H2O = L-serine + phosphate. (2) O-phospho-D-serine + H2O = D-serine + phosphate
- GlyA, Glycine/serine hydroxymethyltransferase (COG0112; EC 2.1.2.1): SPHFLASMR4Y_RS06240 (WP_089132790.1, 435 aa)
  (6R)-5,10-methylene-5,6,7,8-tetrahydrofolate + glycine + H2O = (6S)-5,6,7,8-tetrahydrofolate + L-serine

Pathway or system: Serine biosynthesis.
